Glycogen biosynthesis in Arthrobacter cheniae

Class: Glycan biosynthesis. Proteins placed by automatic annotation (unreviewed entries).

Member: glucose-1-phosphate adenylyltransferase (EC 2.7.7.27). Genes: glgC (D6T63_16340, A0A3A5LYY8)
  alpha-D-glucose 1-phosphate + ATP + H(+) = ADP-alpha-D-glucose + diphosphate [RHEA:12120]
Member: maltokinase (EC 2.7.1.175). Genes: glgB (D6T63_07920, A0A3A5M1F4)
  D-maltose + ATP = alpha-maltose 1-phosphate + ADP + H(+) [RHEA:31915]
